A KEGG organism pathway
Organism: Osmia bicornis bicornis (red mason bee) (Eukaryotes > Animals > Insects > Hymenoptera)
Derived from the reference map by orthology, which does not show that the pathway is active here.

## Genes
pyd (114875687): tight junction protein ZO-1 isoform X1 [K05701]
shot (114871729): dystonin isoform X1 [K10382]
LanA (114871097): laminin subunit alpha [K06240]
Col4a1 (114880309): collagen alpha-1(IV) chain isoform X1 [K06237]
114880310: collagen alpha-2(IV) chain [K06237]
Liprin-gamma (114876306): liprin-beta-2 isoform X1 [K28344]
Tg (114878744): annulin isoform X1 [K05619; EC 2.3.2.13]
114879429: hemocyte protein-glutamine gamma-glutamyltransferase-like [K05619; EC 2.3.2.13]
114879067: loricrin-like [K10385]
114874851: elongation of very long chain fatty acids protein 1-like [K10247; EC 2.3.1.199]
114874994: elongation of very long chain fatty acids protein AAEL008004-like [K10247; EC 2.3.1.199]
114879406: elongation of very long chain fatty acids protein 1-like [K10247; EC 2.3.1.199]
114881631: elongation of very long chain fatty acids protein 1-like [K10247; EC 2.3.1.199]
114881881: elongation of very long chain fatty acids protein 1-like [K10247; EC 2.3.1.199]
114879565: elongation of very long chain fatty acids protein 4-like isoform X1 [K10249; EC 2.3.1.199]
Fatp3 (114871712): long-chain fatty acid transport protein 4 [K08745; EC 6.2.1.-]
114876212: long-chain fatty acid transport protein 4-like [K08745; EC 6.2.1.-]
Fatp1 (114877793): long-chain fatty acid transport protein 4 isoform X1 [K08745; EC 6.2.1.-]
Spt-I (114874927): serine palmitoyltransferase 1 [K00654; EC 2.3.1.50]
lace (114875407): serine palmitoyltransferase 2 [K00654; EC 2.3.1.50]
Kdsr (114873989): 3-ketodihydrosphingosine reductase [K04708; EC 1.1.1.102]
GlcT (114871198): ceramide glucosyltransferase [K00720; EC 2.4.1.80]
114870926: lysosomal acid glucosylceramidase-like [K01201; EC 3.2.1.45]
114870932: lysosomal acid glucosylceramidase-like [K01201; EC 3.2.1.45]
114872164: lysosomal acid glucosylceramidase-like [K01201; EC 3.2.1.45]
114873581: lysosomal acid glucosylceramidase-like [K01201; EC 3.2.1.45]
mts (114881738): serine/threonine-protein phosphatase 2A catalytic subunit alpha isoform [K04382; EC 3.1.3.16]
Pp2A-29B (114873065): serine/threonine-protein phosphatase 2A 65 kDa regulatory subunit [K03456]
tws (114875074): serine/threonine-protein phosphatase 2A 55 kDa regulatory subunit [K04354]
114877349: uncharacterized protein LOC114877349 isoform X1 [K11583]
114877660: serine/threonine-protein phosphatase 2A 56 kDa regulatory subunit gamma isoform-like isoform X1 [K11584]
wdb (114882861): serine/threonine-protein phosphatase 2A 56 kDa regulatory subunit epsilon isoform isoform X1 [K11584]
114871266: furin-like protease 1 isoform X1 [K01349; EC 3.4.21.75]
114879967: trypsin-like isoform X1 [K08664; EC 3.4.21.-]
114873348: bleomycin hydrolase isoform X1 [K01372; EC 3.4.22.40]

The pathway described above: Cornified envelope formation - Osmia bicornis bicornis (red mason bee)
KEGG pathway obb04382
Class: Organismal Systems > Development and regeneration
